L-phenylalanine biosynthesis in Bifidobacterium anseris

Class: Amino-acid biosynthesis. Proteins placed by automatic annotation (unreviewed entries).

Sub-pathway: phenylpyruvate from prephenate
Step 1 of 1: prephenate dehydratase (EC 4.2.1.51). Genes: CGZ88_0129 (A0A2N5J187)
  prephenate + H(+) = 3-phenylpyruvate + CO2 + H2O [RHEA:21648]
